Phospholipid metabolism in Erythrobacter sanguineus

Class: Lipid metabolism. Proteins placed by automatic annotation (unreviewed entries).

Member: acyl phosphate:glycerol-3-phosphate acyltransferase (EC 2.3.1.275). Genes: plsY (SAMN02745193_00466, A0A1M7RVG1)
  an acyl phosphate + sn-glycerol 3-phosphate = a 1-acyl-sn-glycero-3-phosphate + phosphate [RHEA:34075]
Member: phosphate acyltransferase (EC 2.3.1.274). Genes: plsX (SAMN02745193_00832, A0A1M7S292)
  a fatty acyl-[ACP] + phosphate = an acyl phosphate + holo-[ACP] [RHEA:42292]
